2-deoxy-D-ribose 1-phosphate degradation in Cardiobacterium valvarum

Class: Carbohydrate degradation. Proteins placed by automatic annotation (unreviewed entries).

Sub-pathway: D-glyceraldehyde 3-phosphate and acetaldehyde from 2-deoxy-alpha-D-ribose 1-phosphate
Step 2 of 2: deoxyribose-phosphate aldolase (EC 4.1.2.4). Genes: deoC1_1 (NCTC13294_00756, A0A381E3D9)
  2-deoxy-D-ribose 5-phosphate = D-glyceraldehyde 3-phosphate + acetaldehyde [RHEA:12821]
